Protein modification > phosphorylation > TKL protein kinase superfamily > protein kinase (PERK-related)
Helianthus annuus, MapMan bin assignment (PLAZA 5.0)

Identifier: 18.4.1.32
Parent bin: Protein modification > phosphorylation > TKL protein kinase superfamily

Genes assigned to this bin (7):
- HanXRQChr04g0095301
- HanXRQChr09g0276391
- HanXRQChr10g0313121
- HanXRQChr10g0319221
- HanXRQChr12g0354741
- HanXRQChr12g0360651
- HanXRQChr17g0559091
